Folate transport and metabolism - Streptococcus pluranimalium
KEGG pathway splr04981
Organism: Streptococcus pluranimalium (Prokaryotes > Bacteria > Bacilli > Streptococcus)
The steps and any description are KEGG's general ones. This genome's genes are matched to them by orthology.
Class: Organismal Systems > Digestive system

## Genes
* C0J00_00130: 5-formyltetrahydrofolate cyclo-ligase [K01934; EC 6.3.3.2]
* C0J00_03810: dihydrofolate reductase [K00287; EC 1.5.1.3]
* glyA (C0J00_05215): serine hydroxymethyltransferase [K00600; EC 2.1.2.1]
* C0J00_03805: thymidylate synthase [K00560; EC 2.1.1.45]
* C0J00_01150: homocysteine S-methyltransferase [K00547; EC 2.1.1.10]
